4 hydroxyphenylacetate catabolism in Algoriphagus mannitolivorans DSM 15301
Subsystem of EMBL GEMs Algoriphagus mannitolivorans DSM 15301, a genome-scale metabolic model of Algoriphagus mannitolivorans DSM 15301. It holds 4 reactions and 3 genes.
The model file names no subsystems; reactions are grouped by the subsystem or pathway that their identifiers have in BiGG, VMH, KEGG or MetaCyc, so a group may be only a fragment of its pathway.

- O2 + 3-4-Dihydroxyphenylacetate → H+ + 2-Hydroxy-5-carboxymethylmuconate-Semialdehyde in the cytosol. 3 4 dihydroxyphenylacetate 2 3 dioxygenase (EC 1.13.11.15), no gene assigned.
- H2O + NAD+ + 2-Hydroxy-5-carboxymethylmuconate-Semialdehyde → 2 H+ + NADH + 5-Carboxymethyl-2-hydroxymuconate in the cytosol. 4 carboxy 2 hydroxymuconate 6 semialdehyde dehydrogenase (EC 1.2.1.60), encoded by WP_026951923.1.
- 5-Carboxymethyl-2-hydroxymuconate → 5-Carboxy-2-oxohept-3-enedioate in the cytosol. 5 carboxymethyl 2 hydroxymuconate delta isomerase (EC 5.3.3.10), encoded by WP_026952790.1.
- H+ + 5-Carboxy-2-oxohept-3-enedioate → CO2 + 2-Hydroxyhepta-2-4-dienedioate in the cytosol. 5 carboxy 2 oxohept 3 enedioate decarboxylation, encoded by WP_026950315.1.